# Valine, leucine and isoleucine degradation - Microcoleus vaginatus
KEGG pathway mvag00280
Organism: Microcoleus vaginatus (Prokaryotes > Bacteria > Cyanobacteriota > Microcoleus)
The steps and any description are KEGG's general ones. This genome's genes are matched to them by orthology.
Class: Metabolism > Amino acid metabolism

## Reactions
L-Leucine <=> 4-Methyl-2-oxopentanoate. L-Leucine + 2-Oxoglutarate <=> 4-Methyl-2-oxopentanoate + L-Glutamate (R01090, EC 2.6.1.42). Catalysed by branched-chain amino acid aminotransferase: D0A34_03515.
Enzyme N6-(dihydrolipoyl)lysine => Enzyme N6-(lipoyl)lysine. Enzyme N6-(dihydrolipoyl)lysine + NAD+ <=> Enzyme N6-(lipoyl)lysine + NADH + H+ (R07618, EC 1.8.1.4). Catalysed by dihydrolipoyl dehydrogenase: lpdA (D0A34_23130).
Acetyl-CoA <=> Acetoacetyl-CoA. 2 Acetyl-CoA <=> CoA + Acetoacetyl-CoA (R00238, EC 2.3.1.9). Catalysed by acetyl-CoA C-acetyltransferase: D0A34_26815.
(S)-Methylmalonate semialdehyde => Methylmalonate. (S)-Methylmalonate semialdehyde + NAD+ + H2O <=> Methylmalonate + NADH + H+ (R03869, EC 1.2.1.3). Catalysed by aldehyde dehydrogenase (NAD+): D0A34_26610.
L-Valine <=> 3-Methyl-2-oxobutanoic acid. L-Valine + 2-Oxoglutarate <=> 3-Methyl-2-oxobutanoic acid + L-Glutamate (R01214, EC 2.6.1.42). Catalysed by branched-chain amino acid aminotransferase: D0A34_03515.
L-Isoleucine <=> (S)-3-Methyl-2-oxopentanoic acid. L-Isoleucine + 2-Oxoglutarate <=> (S)-3-Methyl-2-oxopentanoic acid + L-Glutamate (R02199, EC 2.6.1.42). Catalysed by branched-chain amino acid aminotransferase: D0A34_03515.
L-3-Aminoisobutanoate <=> (S)-Methylmalonate semialdehyde. L-Alanine + (S)-Methylmalonate semialdehyde <=> Pyruvate + L-3-Aminoisobutanoate (R04187, EC 2.6.1.18). Catalysed by beta-alanine--pyruvate transaminase: D0A34_01135.
